Organism: Miscanthus sinensis
Source: MsinensisCyc enzyme list, placed on PMN pathways by enzyme name (computationally predicted pathway/genome database)

Reactions in order:
1. L-aspartate + ATP => L-aspartyl-4-phosphate + ADP (EC 2.7.2.4)
   enzyme: aspartate kinase, encoded by MisinT463300, Misin05G317600, Misin05G404200, Misin05G404100, MisinT442700, Misin04G145900, Misin01G005700, Misin04G108200, Misin03G097300, Misin06G371600, Misin03G131700, Misin16G022400
2. L-aspartyl-4-phosphate + NADPH + H+ <=> L-aspartate 4-semialdehyde + phosphate + NADP+ (EC 1.2.1.11)
   enzyme: aspartate-semialdehyde dehydrogenase, encoded by Misin02G060100, Misin01G065700
3. L-aspartate 4-semialdehyde + NAD(P)H + H+ => L-homoserine + NAD(P)+ (EC 1.1.1.3)
   enzyme: homoserine dehydrogenase, encoded by Misin15G014700, MisinT463300, MisinT442700, Misin04G145900, Misin14G025100, Misin03G131700

Genes (16): MisinT463300, Misin05G317600, Misin05G404200, Misin05G404100, MisinT442700, Misin04G145900, Misin01G005700, Misin04G108200, Misin03G097300, Misin06G371600, Misin03G131700, Misin16G022400, Misin02G060100, Misin01G065700, Misin15G014700, Misin14G025100

Pathway name: L-homoserine biosynthesis

Identifier: HOMOSERSYN-PWY
Pathway class: Other Amino Acid Biosynthesis
Part of: superpathway of L-threonine biosynthesis; superpathway of L-isoleucine biosynthesis I; superpathway of L-lysine, L-threonine and L-methionine biosynthesis II
Linked pathways: L-homoserine -> L-methionine biosynthesis I -> L-threonine biosynthesis; L-homoserine -> L-threonine biosynthesis -> L-methionine biosynthesis I; L-aspartate -> L-aspartate biosynthesis
Evidence in the reference record: experimental

Summary (from the reference record of this pathway):
General Background: The amino-acid L-aspartate is central to the synthesis of several other amino-acids (see superpathway of lysine, threonine and methionine biosynthesis II), amongst those are L-threonine and L-methionine. Both of these compounds are synthesized from L-homoserine via O-phospho-L-homoserine. The pathway presented here shows the conversion of L-aspartate into O-phospho-L-homoserine. Although this pathway is composed of three catalytic steps, in bacteria and plant, the first (EC 2.7.2.4) and third (EC 1.1.1.3) of these steps are catalyzed by a multifunctional enzyme [PMID 16216875].
